Type III secretion system in Vermiphilus pyriformis

Genome GCA_022559525.1 (Other_Bacteria); 1 of 37 orthologous groups present.

- YopM, Type III secretion system effector YopM, contains leucine-rich repeats (COG4886): KG892_02770 (UNE35920.1, 464 aa)
Not found in this genome: FlgN (COG3418), MltE (COG0741), LcrH (COG6021), LcrQ (COG6030), SctA (COG6009), SctB (COG6010), SctD (COG6011), SctE (COG5613), SctF (COG6012), SctG (COG3126), SctI (COG6013), SctJ (COG4669), SctK (COG6014), SctL (COG1317), SctN (COG1157), SctO (COG6015), SctP (COG6016), SctQ (COG1886), SctR (COG4790), SctS (COG4794), SctT (COG4791), SctU (COG4792), SctV (COG4789), SctW (COG6017), SycN (COG6023), TyeA (COG6024), YlqH (COG2257), YopE (COG6025), YopH (COG5599), YopP (COG6026), YopR (COG6028), YopT (COG6029), YscB (COG6020), YscE (COG6019), YscG (COG6018), YscX (COG6022)
